Organism: Methanobrevibacter cuticularis. Proteins placed by automatic annotation (unreviewed entries).

Sub-pathway: thiamine phosphate from 4-amino-2-methyl-5-diphosphomethylpyrimidine and 4-methyl-5-(2-phosphoethyl)-thiazole
Step 1 of 1: thiamine phosphate synthase (EC 2.5.1.3). Genes: thiE (MBCUT_16690, A0A166D4T6)
  2-(2-carboxy-4-methylthiazol-5-yl)ethyl phosphate + 4-amino-2-methyl-5-(diphosphooxymethyl)pyrimidine + 2 H(+) = thiamine phosphate + CO2 + diphosphate [RHEA:47848]
  2-[(2R,5Z)-2-carboxy-4-methylthiazol-5(2H)-ylidene]ethyl phosphate + 4-amino-2-methyl-5-(diphosphooxymethyl)pyrimidine + 2 H(+) = thiamine phosphate + CO2 + diphosphate [RHEA:47844]
  4-methyl-5-(2-phosphooxyethyl)-thiazole + 4-amino-2-methyl-5-(diphosphooxymethyl)pyrimidine + H(+) = thiamine phosphate + diphosphate [RHEA:22328]

Not placed at a step:
Member: tRNA uracil 4-sulfurtransferase (EC 2.8.1.4). Genes: thiI (MBCUT_14510, A0A166DCY3)
  [ThiI sulfur-carrier protein]-S-sulfanyl-L-cysteine + a uridine in tRNA + 2 reduced [2Fe-2S]-[ferredoxin] + ATP + H(+) = [ThiI sulfur-carrier protein]-L-cysteine + a 4-thiouridine in tRNA + 2 oxidized [2Fe-2S]-[ferredoxin] + AMP + diphosphate [RHEA:24176]
  [ThiS sulfur-carrier protein]-C-terminal Gly-Gly-AMP + S-sulfanyl-L-cysteinyl-[cysteine desulfurase] + AH2 = [ThiS sulfur-carrier protein]-C-terminal-Gly-aminoethanethioate + L-cysteinyl-[cysteine desulfurase] + A + AMP + 2 H(+) [RHEA:43340]
Member: phosphomethylpyrimidine synthase (EC 4.1.99.17). Genes: thiC_2 (MBCUT_16200, A0A166D5Z5), thiC_1 (MBCUT_12790, A0A166DN34)
  5-amino-1-(5-phospho-beta-D-ribosyl)imidazole + S-adenosyl-L-methionine = 4-amino-2-methyl-5-(phosphooxymethyl)pyrimidine + CO + 5'-deoxyadenosine + formate + L-methionine + 3 H(+) [RHEA:24840]

Pathway: thiamine diphosphate biosynthesis (cofactor biosynthesis) in Methanobrevibacter cuticularis.
